MapMan bin: RNA biosynthesis > RNA polymerase II-dependent transcription > transcription co-activation > MEDIATOR complex > middle module > component MED21
Species: Chenopodium quinoa
Database: MapMan bin assignment (MapMan store resource 546)
Identifier: 15.3.4.4.2.5
Parent bin: RNA biosynthesis > RNA polymerase II-dependent transcription > transcription co-activation > MEDIATOR complex > middle module

Genes assigned to this bin (2):
- aur62012686-ra
- aur62021971-ra
